Vesicle trafficking > endocytic trafficking > Retromer-mediated protein recycling > Retromer complex > component VPS35
Lonicera japonica, MapMan bin assignment (PLAZA 5.0)

Identifier: 22.4.2.1.1
Parent bin: Vesicle trafficking > endocytic trafficking > Retromer-mediated protein recycling > Retromer complex

Genes assigned to this bin (3):
- Lj8A599T21
- Lj4A222T55
- Lj4A21G61
